Organism: Secale cereale
Source: MapMan bin assignment (PLAZA 5.0)

Genes assigned to this bin (2):
- GWHGASIY009156
- GWHGASIY009216

MapMan bin: Protein translocation > chloroplast > inner envelope TIC translocation system > AAA-ATPase motor complex > FtsH12-FtsHi subcomplex > component FtsHi
Identifier: 23.1.3.4.1.2
Parent bin: Protein translocation > chloroplast > inner envelope TIC translocation system > AAA-ATPase motor complex > FtsH12-FtsHi subcomplex
